Organism: Superficieibacter HKU1, genome GCF_029319185.1 (Gammaproteobacteria); 2 of 24 orthologous groups of one pathway present.

- CysG, Uroporphyrinogen-III C-methyltransferase (COG0007; EC 2.1.1.107): P0H77_RS02170 (WP_276163401.1, 457 aa), P0H77_RS17165 (WP_276165168.1, 468 aa)
  uroporphyrinogen III + 2 S-adenosyl-L-methionine = precorrin-2 + 2 S-adenosyl-L-homocysteine + H(+)
- BtuR, ATP:corrinoid adenosyltransferase (COG2109; EC 2.5.1.17): P0H77_RS10065 (WP_276164758.1, 196 aa)
  (1) 2 cob(II)alamin + reduced [electron-transfer flavoprotein] + 2 ATP = 2 adenosylcob(III)alamin + 2 triphosphate + oxidized [electron-transfer flavoprotein] + 3 H(+). (2) 2 cob(II)yrinate a,c diamide + reduced [electron-transfer flavoprotein] + 2 ATP = 2 adenosylcob(III)yrinate a,c-diamide + 2 triphosphate + oxidized [electron-transfer flavoprotein] + 3 H(+)
Not found in this genome: CobF (COG2243), CobJ (COG1010), CobM (COG2875), CobK (COG2099), CobL (COG2241), CobL (COG2242), CobH (COG2082), CobB (COG1797), CobN (COG1429), CobT2 (COG4547), PduO (COG2096), CobQ (COG1492), CbiB (COG1270), CobY (COG2266), CobU (COG2087), CobS (COG0368), CbiK (COG4822), SirB (COG2138), CbiG (COG2073), CbiD (COG1903), CobT (COG2038), CbiZ (COG1865)

Pathway or system: Cobalamine/B12 biosynthesis.
